Bacillus mycoides LBUM447
=========================

Carbohydrate-active enzymes of this genome, by CAZy family (locus or protein name [GenBank protein]).
Taxonomy ID: 1405
Lineage: cellular organisms; Bacteria; Bacillati; Bacillota; Bacilli; Caryophanales; Bacillaceae; Bacillus; Bacillus cereus group
Glycoside Hydrolases (GH) in 31 proteins; GlycosylTransferases (GT) in 60 proteins; Carbohydrate Esterases (CE) in 12 proteins; Auxiliary Activitys (AA) in 3 proteins; Carbohydrate-Binding Modules (CBM) in 20 proteins

GH1 (2): ACQCPO_12205 (BglA) [XSZ23035.1]; ACQCPO_18705 [XSZ19240.1]
GH4 (1): ACQCPO_25845 (CelF) [XSZ20566.1]
GH5 (1): ACQCPO_28815 [XSZ23485.1]
GH13 (5): ACQCPO_02130 [XSZ21212.1]; ACQCPO_17465 (AmyS) [XSZ19007.1]; ACQCPO_03195 (TreC) [XSZ21399.1]; ACQCPO_19980 [XSZ19486.1]; ACQCPO_05850 [XSZ21871.1]
GH18 (2): ACQCPO_17915 [XSZ19093.1]; ACQCPO_18480 [XSZ19200.1]
GH18+CBM2 (1): ACQCPO_02200 [XSZ21226.1]
GH23 (2): ACQCPO_17100 [XSZ18943.1]; ACQCPO_29490 [XSZ23590.1]
GH25 (3): ACQCPO_18295 [XSZ19165.1]; ACQCPO_11120 [XSZ22852.1]; ACQCPO_28180 [XSZ23726.1]
GH32 (1): ACQCPO_03915 [XSZ21509.1]
GH73 (1): ACQCPO_08735 [XSZ22412.1]
GH113 (1): ACQCPO_16010 [XSZ18749.1]
GH126 (1): ACQCPO_25915 [XSZ20580.1]
GH170 (3): ACQCPO_04065 [XSZ21539.1]; ACQCPO_04095 [XSZ21545.1]; ACQCPO_04240 [XSZ21572.1]
GHnc (3): ACQCPO_09460 [XSZ22548.1]; ACQCPO_26295 [XSZ20651.1]; ACQCPO_28720 [XSZ23472.1]
GT1 (4): ACQCPO_26185 (PssD) (fragment) [XSZ20629.1]; ACQCPO_26180 (PssE) (fragment) [XSZ20628.1]; ACQCPO_13140 [XSZ23201.1]; ACQCPO_13910 [XSZ18363.1]
GT2 (16): ACQCPO_27850 [XSZ23675.1]; ACQCPO_27135 [XSZ20813.1]; ACQCPO_04435 [XSZ21611.1]; ACQCPO_26280 [XSZ20648.1]; ACQCPO_26335 [XSZ20659.1]; ACQCPO_12635 [XSZ23110.1]; ACQCPO_25990 [XSZ20595.1]; ACQCPO_06080 [XSZ21916.1]; ACQCPO_27855 [XSZ23676.1]; ACQCPO_27150 [XSZ20816.1]; ACQCPO_26315 [XSZ20655.1]; ACQCPO_06100 [XSZ21920.1]; ACQCPO_30065 [XSZ23802.1]; ACQCPO_27125 [XSZ20811.1]; ACQCPO_04440 [XSZ21612.1]; ACQCPO_08000 [XSZ22280.1]
GT2+GT2 (2): ACQCPO_02475 [XSZ21280.1]; ACQCPO_02490 [XSZ21283.1]
GT4 (13): ACQCPO_26350 [XSZ20662.1]; ACQCPO_23660 [XSZ20183.1]; ACQCPO_26300 [XSZ20652.1]; ACQCPO_26165 [XSZ20625.1]; ACQCPO_26320 [XSZ20656.1]; ACQCPO_27090 [XSZ20804.1]; ACQCPO_26375 [XSZ20667.1]; ACQCPO_26345 [XSZ20661.1]; ACQCPO_27255 (PelG) (fragment) [XSZ20835.1]; ACQCPO_08005 [XSZ22281.1]; ACQCPO_26305 [XSZ20653.1]; ACQCPO_07725 (BshA) [XSZ22230.1]; ACQCPO_26175 [XSZ20627.1]
GT5 (1): ACQCPO_24240 (GlgA) [XSZ20293.1]
GT26 (1): ACQCPO_27085 [XSZ20803.1]
GT28 (4): ACQCPO_02510 [XSZ21286.1]; ACQCPO_21235 [XSZ19720.1]; ACQCPO_18635 [XSZ19229.1]; ACQCPO_19455 (MurG) [XSZ19385.1]
GT32 (1): ACQCPO_26325 [XSZ20657.1]
GT35 (1): ACQCPO_24235 (GlgP) [XSZ20292.1]
GT51 (7): ACQCPO_11170 [XSZ22862.1]; ACQCPO_12140 [XSZ23025.1]; ACQCPO_07315 [XSZ22151.1]; ACQCPO_02755 [XSZ21316.1]; ACQCPO_26875 [XSZ20763.1]; ACQCPO_07790 [XSZ22242.1]; ACQCPO_05460 [XSZ21799.1]
GT101 (1): ACQCPO_26285 [XSZ20649.1]
GT119 (6): ACQCPO_06075 [XSZ21915.1]; ACQCPO_28250 [XSZ23736.1]; ACQCPO_05335 [XSZ21774.1]; ACQCPO_19460 (SpovE) [XSZ19386.1]; ACQCPO_19640 [XSZ19419.1]; ACQCPO_20730 [XSZ19626.1]
GT121 (1): ACQCPO_07995 [XSZ22279.1]
GT122 (1): ACQCPO_26330 [XSZ20658.1]
GTnc (1): ACQCPO_27885 (PseG) [XSZ23682.1]
CE4 (10): ACQCPO_00870 (PdaB) [XSZ21013.1]; ACQCPO_08820 [XSZ22429.1]; ACQCPO_25820 [XSZ20561.1]; ACQCPO_15500 [XSZ18657.1]; ACQCPO_18925 [XSZ19283.1]; ACQCPO_09475 [XSZ22550.1]; ACQCPO_09420 [XSZ22541.1]; ACQCPO_02390 (PdaA) [XSZ21263.1]; ACQCPO_17965 (PdaB) [XSZ19103.1]; ACQCPO_14575 [XSZ18491.1]
CE9 (1): ACQCPO_20195 (NagA) [XSZ23394.1]
CE14 (1): ACQCPO_07720 (Bshb1) [XSZ22229.1]
AA10 (1): ACQCPO_14030 [XSZ18387.1]
AA10+CBM5 (2): ACQCPO_13900 [XSZ18361.1]; ACQCPO_12340 [XSZ23055.1]
CBM5 (3): ACQCPO_27995 [XSZ23699.1]; ACQCPO_28005 [XSZ23701.1]; ACQCPO_28000 [XSZ23700.1]
CBM13 (2): ACQCPO_12260 [XSZ23044.1]; ACQCPO_29795 [XSZ23896.1]
CBM32 (1): ACQCPO_11810 [XSZ22974.1]
CBM34+GH13 (1): ACQCPO_19975 [XSZ19485.1]
CBM41+CBM48+GH13 (1): ACQCPO_12710 (PulA) [XSZ23124.1]
CBM48+GH13 (1): ACQCPO_24255 (GlgB) [XSZ20296.1]
CBM50 (3): ACQCPO_07435 [XSZ22174.1]; ACQCPO_22220 (SpoviD) [XSZ19911.1]; ACQCPO_07470 [XSZ22180.1]
CBM50+CBM50 (2): ACQCPO_18715 [XSZ19241.1]; ACQCPO_29515 [XSZ23594.1]
CBM68+CBM48+GH13 (1): ACQCPO_23380 (PulA) [XSZ20127.1]